Organism: Ceuthmochares aereus. Proteins placed by automatic annotation (unreviewed entries).

Sub-pathway: acetoacetate from (S)-3-hydroxy-3-methylglutaryl-CoA
Step 1 of 1: hydroxymethylglutaryl-CoA lyase (EC 4.1.3.4). Genes: Hmgcll1 (CEUAER_R04328, A0A7L4JUB4)
  (3S)-3-hydroxy-3-methylglutaryl-CoA = acetoacetate + acetyl-CoA [RHEA:24404]

Pathway: (S)-3-hydroxy-3-methylglutaryl-CoA degradation (metabolic intermediate metabolism) in Ceuthmochares aereus.
